One subsystem of model_violacein_o2 (27410/group-assignment-2021-group_1_vibrio_natriegens_2021), a genome-scale metabolic model of Vibrio natriegens NBRC 15636 = ATCC 14048 = DSM 759: 241 reactions and 208 genes (part 2 of 2).
The model file names no subsystems; reactions are grouped by the subsystem or pathway that their identifiers have in BiGG, VMH, KEGG or MetaCyc, so a group may be only a fragment of its pathway.

- Phosphoenolpyruvate [cytosol] + D-Mannose [periplasm] → D-Mannose 6-phosphate [cytosol] + Pyruvate [cytosol]. D-mannose transport via PEP:Pyr PTS (periplasm), encoded by WP_005382043.1 or (WP_005382043.1 and WP_020333346.1).
- Melibiose [cytosol] + H+ [periplasm] → H+ [cytosol] + Melibiose [periplasm]. Melibiose transport in via antiport (periplasm), encoded by WP_020334445.1.
- ATP [cytosol] + H2O [cytosol] + L-Methionine [periplasm] → ADP [cytosol] + H+ [cytosol] + L-Methionine [cytosol] + Phosphate [cytosol]. L-methionine transport via ABC system (periplasm), encoded by (WP_014231033.1 and WP_014231035.1) or (WP_014231035.1 and WP_020333714.1) or (WP_014231033.1 and WP_014231035.1 and WP_020333714.1) or (WP_014231907.1 and WP_020333314.1 and WP_020333315.1 and WP_020333316.1).
- Phosphoenolpyruvate [cytosol] + D-Mannitol [periplasm] → D-Mannitol 1-phosphate [cytosol] + Pyruvate [cytosol]. Mannitol transport via PEP:Pyr PTS (periplasm), encoded by (WP_005382043.1 and WP_020335855.1) or (WP_005382043.1 and WP_020333346.1 and WP_020335855.1).
- ATP [cytosol] + H2O [cytosol] + Methanesulfonate [periplasm] → ADP [cytosol] + H+ [cytosol] + Methanesulfonate [cytosol] + Phosphate [cytosol]. Methanesulfonate transport via ABC system (periplasm), encoded by WP_020335660.1 or WP_020335949.1 or (WP_014230894.1 and WP_020335949.1) or (WP_014235081.1 and WP_029791294.1) or (WP_020334178.1 and WP_020335113.1) or (WP_020335112.1 and WP_020335113.1) or (WP_020335112.1 and WP_031334810.1).
- Nicotinate [periplasm] → Nicotinate [cytosol]. Nicotinic acid uptake (periplasm), no gene assigned.
- H2O [cytosol] + NMN [periplasm] → H+ [cytosol] + Nicotinamide [cytosol] + Alpha-D-Ribose 5-phosphate [cytosol]. NMN transport via NMN glycohydrolase (periplasm) (EC 3.2.2.14), no gene assigned.
- ATP [cytosol] + H2O [cytosol] + Nitrate [periplasm] → ADP [cytosol] + H+ [cytosol] + Nitrate [cytosol] + Phosphate [cytosol]. Nitrate transport via ABC system (periplasm) (EC 3.6.3.26), encoded by WP_020335660.1 and WP_020335949.1.
- ATP [cytosol] + H2O [cytosol] + 1,2-didodecanoyl-sn-glycerol 3-phosphate [cytosol] → ADP [cytosol] + H+ [cytosol] + Phosphate [cytosol] + 1,2-didodecanoyl-sn-glycerol 3-phosphate [periplasm]. Phosphatidate transport via ABC system (n-C12:0, periplasm), encoded by WP_014231288.1 or WP_020335381.1.
- ATP [cytosol] + H2O [cytosol] + 1,2-ditetradecanoyl-sn-glycerol 3-phosphate [cytosol] → ADP [cytosol] + H+ [cytosol] + Phosphate [cytosol] + 1,2-ditetradecanoyl-sn-glycerol 3-phosphate [periplasm]. Phosphatidate transport via ABC system (n-C14:0, periplasm), encoded by WP_014231288.1 or WP_020335381.1.
- ATP [cytosol] + H2O [cytosol] + 1,2-ditetradec-7-enoyl-sn-glycerol 3-phosphate [cytosol] → ADP [cytosol] + H+ [cytosol] + Phosphate [cytosol] + 1,2-ditetradec-7-enoyl-sn-glycerol 3-phosphate [periplasm]. Phosphatidate transport via ABC system (n-C14:1, periplasm), encoded by WP_014231288.1 or WP_020335381.1.
- ATP [cytosol] + H2O [cytosol] + 1,2-dihexadecanoyl-sn-glycerol 3-phosphate [cytosol] → ADP [cytosol] + H+ [cytosol] + Phosphate [cytosol] + 1,2-dihexadecanoyl-sn-glycerol 3-phosphate [periplasm]. Phosphatidate transport via ABC system (n-C16:0, periplasm), encoded by WP_014231288.1 or WP_020335381.1.
- ATP [cytosol] + H2O [cytosol] + 1,2-dihexadec-9-enoyl-sn-glycerol 3-phosphate [cytosol] → ADP [cytosol] + H+ [cytosol] + Phosphate [cytosol] + 1,2-dihexadec-9-enoyl-sn-glycerol 3-phosphate [periplasm]. Phosphatidate transport via ABC system (n-C16:1, periplasm), encoded by WP_014231288.1 or WP_020335381.1.
- ATP [cytosol] + H2O [cytosol] + 1,2-dioctadecanoyl-sn-glycerol 3-phosphate [cytosol] → ADP [cytosol] + H+ [cytosol] + Phosphate [cytosol] + 1,2-dioctadecanoyl-sn-glycerol 3-phosphate [periplasm]. Phosphatidate transport via ABC system (n-C18:0, periplasm), encoded by WP_014231288.1 or WP_020335381.1.
- ATP [cytosol] + H2O [cytosol] + 1,2-dioctadec-11-enoyl-sn-glycerol 3-phosphate [cytosol] → ADP [cytosol] + H+ [cytosol] + Phosphate [cytosol] + 1,2-dioctadec-11-enoyl-sn-glycerol 3-phosphate [periplasm]. Phosphatidate transport via ABC system (n-C18:1, periplasm), encoded by WP_014231288.1 or WP_020335381.1.
- Sodium [periplasm] + Phenylacetic acid [periplasm] ⇌ Sodium [cytosol] + Phenylacetic acid [cytosol]. Phenylacetic acid transport via sodium symport MSF, no gene assigned.
- ATP [cytosol] + H2O [cytosol] + Phosphatidylethanolamine (didodecanoyl, n-C12:0) [cytosol] → ADP [cytosol] + H+ [cytosol] + Phosphate [cytosol] + Phosphatidylethanolamine (didodecanoyl, n-C12:0) [periplasm]. Phosphatidylethanolamine transport via ABC system (n-C12:0, periplasm), encoded by WP_014231288.1 or WP_020333238.1 or WP_020335381.1.
- ATP [cytosol] + H2O [cytosol] + Phosphatidylethanolamine (ditetradecanoyl, n-C14:0) [cytosol] → ADP [cytosol] + H+ [cytosol] + Phosphate [cytosol] + Phosphatidylethanolamine (ditetradecanoyl, n-C14:0) [periplasm]. Phosphatidylethanolamine transport via ABC system (n-C14:0, periplasm), encoded by WP_014231288.1 or WP_020335381.1.
- ATP [cytosol] + H2O [cytosol] + Phosphatidylethanolamine (ditetradec-7-enoyl, n-C14:1) [cytosol] → ADP [cytosol] + H+ [cytosol] + Phosphate [cytosol] + Phosphatidylethanolamine (ditetradec-7-enoyl, n-C14:1) [periplasm]. Phosphatidylethanolamine transport via ABC system (n-C14:1, periplasm), encoded by WP_014231288.1 or WP_020335381.1.
- ATP [cytosol] + H2O [cytosol] + Phosphatidylethanolamine (dihexadecanoyl, n-C16:0) [cytosol] → ADP [cytosol] + H+ [cytosol] + Phosphate [cytosol] + Phosphatidylethanolamine (dihexadecanoyl, n-C16:0) [periplasm]. Phosphatidylethanolamine transport via ABC system (n-C16:0, periplasm), encoded by WP_014231288.1 or WP_020333238.1 or WP_020335381.1.
- ATP [cytosol] + H2O [cytosol] + Phosphatidylethanolamine (dihexadec-9enoyl, n-C16:1) [cytosol] → ADP [cytosol] + H+ [cytosol] + Phosphate [cytosol] + Phosphatidylethanolamine (dihexadec-9enoyl, n-C16:1) [periplasm]. Phosphatidylethanolamine transport via ABC system (n-C16:1, periplasm), encoded by WP_014231288.1 or WP_020333238.1 or WP_020335381.1.
- ATP [cytosol] + H2O [cytosol] + Phosphatidylethanolamine (dioctadecanoyl, n-C18:0) [cytosol] → ADP [cytosol] + H+ [cytosol] + Phosphate [cytosol] + Phosphatidylethanolamine (dioctadecanoyl, n-C18:0) [periplasm]. Phosphatidylethanolamine transport via ABC system (n-C18:0, periplasm), encoded by WP_014231288.1 or WP_020333238.1 or WP_020335381.1.
- ATP [cytosol] + H2O [cytosol] + Phosphatidylethanolamine (dioctadec-11-enoyl, n-C18:1) [cytosol] → ADP [cytosol] + H+ [cytosol] + Phosphate [cytosol] + Phosphatidylethanolamine (dioctadec-11-enoyl, n-C18:1) [periplasm]. Phosphatidylethanolamine transport via ABC system (n-C18:1, periplasm), encoded by WP_014231288.1 or WP_020333238.1 or WP_020335381.1.
- ATP [cytosol] + H2O [cytosol] + Phosphatidylglycerol (didodecanoyl, n-C12:0) [cytosol] → ADP [cytosol] + H+ [cytosol] + Phosphate [cytosol] + Phosphatidylglycerol (didodecanoyl, n-C12:0) [periplasm]. Phosphatidylglycerol transport via ABC system (n-C12:0, periplasm), encoded by WP_014231288.1 or WP_020335381.1.
- ATP [cytosol] + H2O [cytosol] + Phosphatidylglycerol (ditetradecanoyl, n-C14:0) [cytosol] → ADP [cytosol] + H+ [cytosol] + Phosphate [cytosol] + Phosphatidylglycerol (ditetradecanoyl, n-C14:0) [periplasm]. Phosphatidylglycerol transport via ABC system (n-C14:0, periplasm), encoded by WP_014231288.1 or WP_020335381.1.
- ATP [cytosol] + H2O [cytosol] + Phosphatidylglycerol (ditetradec-7-enoyl, n-C14:1) [cytosol] → ADP [cytosol] + H+ [cytosol] + Phosphate [cytosol] + Phosphatidylglycerol (ditetradec-7-enoyl, n-C14:1) [periplasm]. Phosphatidylglycerol transport via ABC system (n-C14:1, periplasm), encoded by WP_014231288.1 or WP_020335381.1.
- ATP [cytosol] + H2O [cytosol] + Phosphatidylglycerol (dihexadecanoyl, n-C16:0) [cytosol] → ADP [cytosol] + H+ [cytosol] + Phosphate [cytosol] + Phosphatidylglycerol (dihexadecanoyl, n-C16:0) [periplasm]. Phosphatidylglycerol transport via ABC system (n-C16:0, periplasm), encoded by WP_014231288.1 or WP_020335381.1.
- ATP [cytosol] + H2O [cytosol] + Phosphatidylglycerol (dihexadec-9-enoyl, n-C16:1) [cytosol] → ADP [cytosol] + H+ [cytosol] + Phosphate [cytosol] + Phosphatidylglycerol (dihexadec-9-enoyl, n-C16:1) [periplasm]. Phosphatidylglycerol transport via ABC system (n-C16:1, periplasm), encoded by WP_014231288.1 or WP_020335381.1.
- ATP [cytosol] + H2O [cytosol] + Phosphatidylglycerol (dioctadecanoyl, n-C18:0) [cytosol] → ADP [cytosol] + H+ [cytosol] + Phosphate [cytosol] + Phosphatidylglycerol (dioctadecanoyl, n-C18:0) [periplasm]. Phosphatidylglycerol transport via ABC system (n-C18:0, periplasm), encoded by WP_014231288.1 or WP_020335381.1.
- ATP [cytosol] + H2O [cytosol] + Phosphatidylglycerol (dioctadec-11-enoyl, n-C18:1) [cytosol] → ADP [cytosol] + H+ [cytosol] + Phosphate [cytosol] + Phosphatidylglycerol (dioctadec-11-enoyl, n-C18:1) [periplasm]. Phosphatidylglycerol transport via ABC system (n-C18:1, periplasm), encoded by WP_014231288.1 or WP_020335381.1.
- ATP [cytosol] + H2O [cytosol] + Phosphatidylglycerophosphate (didodecanoyl, n-C12:0) [cytosol] → ADP [cytosol] + H+ [cytosol] + Phosphate [cytosol] + Phosphatidylglycerophosphate (didodecanoyl, n-C12:0) [periplasm]. Phosphatidylglycerophosphate transport via ABC system (n-C12:0, periplasm), encoded by WP_014231288.1 or WP_020333238.1 or WP_020335381.1.
- ATP [cytosol] + H2O [cytosol] + Phosphatidylglycerophosphate (ditetradecanoyl, n-C14:0) [cytosol] → ADP [cytosol] + H+ [cytosol] + Phosphate [cytosol] + Phosphatidylglycerophosphate (ditetradecanoyl, n-C14:0) [periplasm]. Phosphatidylglycerophosphate transport via ABC system (n-C14:0, periplasm), encoded by WP_014231288.1 or WP_020335381.1.
- ATP [cytosol] + H2O [cytosol] + Phosphatidylglycerophosphate (ditetradec-7-enoyl, n-C14:1) [cytosol] → ADP [cytosol] + H+ [cytosol] + Phosphate [cytosol] + Phosphatidylglycerophosphate (ditetradec-7-enoyl, n-C14:1) [periplasm]. Phosphatidylglycerophosphate transport via ABC system (n-C14:1, periplasm), encoded by WP_014231288.1 or WP_020335381.1.
- ATP [cytosol] + H2O [cytosol] + Phosphatidylglycerophosphate (dihexadecanoyl, n-C16:0) [cytosol] → ADP [cytosol] + H+ [cytosol] + Phosphate [cytosol] + Phosphatidylglycerophosphate (dihexadecanoyl, n-C16:0) [periplasm]. Phosphatidylglycerophosphate transport via ABC system (n-C16:0, periplasm), encoded by WP_014231288.1 or WP_020333238.1 or WP_020335381.1.
- ATP [cytosol] + H2O [cytosol] + Phosphatidylglycerophosphate (dihexadec-9-enoyl, n-C16:1) [cytosol] → ADP [cytosol] + H+ [cytosol] + Phosphate [cytosol] + Phosphatidylglycerophosphate (dihexadec-9-enoyl, n-C16:1) [periplasm]. Phosphatidylglycerophosphate transport via ABC system (n-C16:1, periplasm), encoded by WP_014231288.1 or WP_020333238.1 or WP_020335381.1.
- ATP [cytosol] + H2O [cytosol] + Phosphatidylglycerophosphate (dioctadecanoyl, n-C18:0) [cytosol] → ADP [cytosol] + H+ [cytosol] + Phosphate [cytosol] + Phosphatidylglycerophosphate (dioctadecanoyl, n-C18:0) [periplasm]. Phosphatidylglycerophosphate transport via ABC system (n-C18:0, periplasm), encoded by WP_014231288.1 or WP_020333238.1 or WP_020335381.1.
- ATP [cytosol] + H2O [cytosol] + Phosphatidylglycerophosphate (dioctadec-11-enoyl, n-C18:1) [cytosol] → ADP [cytosol] + H+ [cytosol] + Phosphate [cytosol] + Phosphatidylglycerophosphate (dioctadec-11-enoyl, n-C18:1) [periplasm]. Phosphatidylglycerophosphate transport via ABC system (n-C18:1, periplasm), encoded by WP_014231288.1 or WP_020333238.1 or WP_020335381.1.
- ATP [cytosol] + H2O [cytosol] + Protoheme [cytosol] → ADP [cytosol] + H+ [cytosol] + Phosphate [cytosol] + Protoheme [periplasm]. Protoheme transport via ABC system (periplasm) (EC 3.6.3.41), encoded by WP_014232641.1 or (WP_014232639.1 and WP_014232640.1) or (WP_014232639.1 and WP_014232641.1) or (WP_005424903.1 and WP_020333638.1 and WP_076633417.1) or (WP_014232639.1 and WP_014232640.1 and WP_014232641.1) or (WP_014232641.1 and WP_014232643.1 and WP_020334589.1).
- H+ [periplasm] + L-Phenylalanine [periplasm] ⇌ H+ [cytosol] + L-Phenylalanine [cytosol]. L-phenylalanine reversible transport via proton symport (periplasm), encoded by WP_020335280.1.
- Sodium [periplasm] + (R)-Pantothenate [periplasm] → Sodium [cytosol] + (R)-Pantothenate [cytosol]. Pantothenate sodium symporter (periplasm), encoded by WP_020333170.1.
- H+ [periplasm] + Propionate (n-C3:0) [periplasm] → H+ [cytosol] + Propionate (n-C3:0) [cytosol]. H+/Propionate symporter (periplasm), encoded by WP_014233251.1.
- Sodium [periplasm] + Propionate (n-C3:0) [periplasm] → Sodium [cytosol] + Propionate (n-C3:0) [cytosol]. Na+/Propionate symporter (periplasm), encoded by WP_014233251.1 or WP_020333858.1 or WP_020335025.1.
- H+ [periplasm] + 1-Propanol [periplasm] → H+ [cytosol] + 1-Propanol [cytosol]. Propanol transport in via proton symport (periplasm), no gene assigned.
- H+ [periplasm] + Phenylpropanoate [periplasm] ⇌ H+ [cytosol] + Phenylpropanoate [cytosol]. 3-phenylpropionate transport via proton symport, reversible (periplasm), encoded by WP_020336221.1.
- ATP [cytosol] + H2O [cytosol] + L-Proline [periplasm] → ADP [cytosol] + H+ [cytosol] + Phosphate [cytosol] + L-Proline [cytosol]. L-proline transport via ABC system (periplasm), encoded by WP_014233073.1 or WP_020333223.1 or (WP_020336359.1 and WP_020336361.1) or (WP_014231965.1 and WP_020336359.1 and WP_020336361.1) or (WP_014233985.1 and WP_020333795.1 and WP_024372589.1) or (WP_014231907.1 and WP_020333314.1 and WP_020333315.1 and WP_020333316.1).
- ATP [cytosol] + H2O [cytosol] + L-Prolinylglycine [periplasm] → ADP [cytosol] + H+ [cytosol] + Phosphate [cytosol] + L-Prolinylglycine [cytosol]. L-Prolinylglycine (Pro-Gly) transport via ABC system (periplasm), encoded by (WP_014230455.1 and WP_014231515.1 and WP_014231517.1 and WP_020335047.1) or (WP_014231515.1 and WP_014231517.1 and WP_020332964.1 and WP_020335047.1) or (WP_014231515.1 and WP_014231517.1 and WP_020332964.1 and WP_020335047.1 and WP_020335711.1).
- Sodium [periplasm] + L-Proline [periplasm] → Sodium [cytosol] + L-Proline [cytosol]. Na+/Proline-L symporter (periplasm), encoded by WP_020333858.1 or WP_020335025.1.
- ATP [cytosol] + H2O [cytosol] + Putrescine [periplasm] → ADP [cytosol] + H+ [cytosol] + Phosphate [cytosol] + Putrescine [cytosol]. Putrescine transport via ABC system (periplasm) (EC 3.6.3.31), encoded by WP_020334372.1 or WP_020334419.1 or WP_020335818.1 or (WP_014231257.1 and WP_020332979.1) or (WP_020332830.1 and WP_020332979.1) or (WP_014231257.1 and WP_014231259.1 and WP_014231260.1 and WP_020332831.1) or (WP_014231825.1 and WP_014231828.1 and WP_020333276.1 and WP_024372678.1).
- Pyridoxamine [periplasm] → Pyridoxamine [cytosol]. Pyridoxamine import, no gene assigned.
- Sodium [periplasm] + Pyruvate [periplasm] → Sodium [cytosol] + Pyruvate [cytosol]. Pyruvate transport via sodium symport, encoded by WP_014233251.1.
- ATP [cytosol] + H2O [cytosol] + D-Ribose [periplasm] → ADP [cytosol] + H+ [cytosol] + Phosphate [cytosol] + D-Ribose [cytosol]. D-ribose transport via ABC system (periplasm) (EC 3.6.3.17), encoded by WP_014231806.1 or WP_020333160.1 or (WP_014231806.1 and WP_020333162.1) or (WP_020333160.1 and WP_020333163.1) or (WP_020334732.1 and WP_020334733.1) or (WP_020333161.1 and WP_020334732.1 and WP_024372755.1) or (WP_020334732.1 and WP_020334733.1 and WP_020334735.1) or (WP_020334733.1 and WP_020334734.1 and WP_020334735.1) or (WP_020334732.1 and WP_020334733.1 and WP_020334734.1 and WP_020334735.1).
- ATP [cytosol] + H2O [cytosol] + Salmochelin-S4 [cytosol] → ADP [cytosol] + H+ [cytosol] + Phosphate [cytosol] + Salmochelin-S4 [periplasm]. Salmochelin S4 transport via ABC system periplasm, encoded by WP_020335034.1.
- Phosphoenolpyruvate [cytosol] + Salicin [periplasm] → Pyruvate [cytosol] + Salicin 6-phosphate [cytosol]. Salicin transport via PEPPyr  periplasm, encoded by WP_020335847.1.
- Phosphoenolpyruvate [cytosol] + D-Sorbitol [periplasm] → Pyruvate [cytosol] + D-Sorbitol 6-phosphate [cytosol]. D-sorbitol transport via PEP:Pyr PTS (periplasm), encoded by WP_005382043.1 and WP_020333346.1.
- H+ [periplasm] + L-Serine [periplasm] ⇌ H+ [cytosol] + L-Serine [cytosol]. L-serine reversible transport via proton symport (periplasm), encoded by WP_020334957.1.
- Sodium [periplasm] + L-Serine [periplasm] → Sodium [cytosol] + L-Serine [cytosol]. L-serine via sodium symport (periplasm), encoded by WP_014234994.1.
- H+ [periplasm] + Shikimate [periplasm] → H+ [cytosol] + Shikimate [cytosol]. Shikimate transport in via proton symport (periplasm), encoded by WP_020333218.1.
- ATP [cytosol] + H2O [cytosol] + Sulfite [periplasm] → ADP [cytosol] + H+ [cytosol] + Phosphate [cytosol] + Sulfite [cytosol]. Sulfite transport via ABC system (periplasm), encoded by WP_020334372.1.
- Phosphoenolpyruvate [cytosol] + Sucrose [periplasm] → Pyruvate [cytosol] + Sucrose 6-phosphate [cytosol]. Sucrose transport via PEP:Pyr  (periplasm), encoded by WP_005382043.1 and WP_014231102.1 and WP_020333346.1.
- 3 H+ [periplasm] + D-tartrate [periplasm] → 3 H+ [cytosol] + D-tartrate [cytosol]. D-tartrate transport via proton symport (3 H) (periplasm), encoded by WP_014234181.1.
- ATP [cytosol] + H2O [cytosol] + Taurine [periplasm] → ADP [cytosol] + H+ [cytosol] + Phosphate [cytosol] + Taurine [cytosol]. Taurine transport via ABC system (periplasm) (EC 3.6.3.36), encoded by WP_014235081.1 or WP_020335949.1 or (WP_014230894.1 and WP_020335949.1) or (WP_014235081.1 and WP_020335006.1) or (WP_014235081.1 and WP_029791294.1) or (WP_020334178.1 and WP_020335113.1) or (WP_014235081.1 and WP_020335006.1 and WP_029791294.1).
- ATP [cytosol] + H2O [cytosol] + Thiamin [periplasm] → ADP [cytosol] + H+ [cytosol] + Phosphate [cytosol] + Thiamin [cytosol]. Thiamine transport via ABC system (periplasm), encoded by WP_020335828.1 and WP_020335829.1 and WP_020335830.1.
- Toluene [periplasm] ⇌ Toluene [cytosol]. Toluene transport via diffusion, no gene assigned.
- Phosphoenolpyruvate [cytosol] + Trehalose [periplasm] → Pyruvate [cytosol] + Alpha,alpha'-Trehalose 6-phosphate [cytosol]. Trehalose transport via PEP:Pyr PTS (periplasm) (EC 2.7.1.69), encoded by (WP_005382043.1 and WP_014231038.1 and WP_014231102.1) or (WP_005382043.1 and WP_014231102.1 and WP_020333346.1) or (WP_005382043.1 and WP_014231038.1 and WP_014231102.1 and WP_020333346.1).
- H+ [periplasm] + L-Tryptophan [periplasm] ⇌ H+ [cytosol] + L-Tryptophan [cytosol]. L-tryptophan reversible transport via proton symport (periplasm), encoded by WP_020333498.1 or WP_020335280.1.
- H+ [periplasm] + L-Tyrosine [periplasm] ⇌ H+ [cytosol] + L-Tyrosine [cytosol]. L-tyrosine reversible transport via proton symport (periplasm), encoded by WP_014231754.1 or WP_020335280.1.
- Urea [periplasm] ⇌ Urea [cytosol]. Urea transport via facilitate diffusion (periplasm), encoded by WP_020334318.1.
- ATP [cytosol] + H2O [cytosol] + L-Valine [periplasm] → ADP [cytosol] + H+ [cytosol] + Phosphate [cytosol] + L-Valine [cytosol]. L-valine transport via ABC system (periplasm), encoded by (WP_014233946.1 and WP_020333223.1 and WP_020334354.1) or (WP_014233946.1 and WP_020334353.1 and WP_020334354.1) or (WP_014233946.1 and WP_020334353.1 and WP_020335660.1) or (WP_014231907.1 and WP_020333314.1 and WP_020333315.1 and WP_020333316.1) or (WP_014233946.1 and WP_020333223.1 and WP_020333761.1 and WP_020334354.1) or (WP_014233946.1 and WP_020333761.1 and WP_020334353.1 and WP_020334354.1 and WP_024373023.1).
- H+ [periplasm] + L-Valine [periplasm] ⇌ H+ [cytosol] + L-Valine [cytosol]. L-valine reversible transport via proton symport (periplasm), encoded by WP_014230844.1 or WP_020334825.1.
- H+ [periplasm] + Xanthine [periplasm] → H+ [cytosol] + Xanthine [cytosol]. Xanthine transport in via proton symport (periplasm), encoded by WP_014230556.1.
- ATP [cytosol] + H2O [cytosol] + D-Xylose [periplasm] → ADP [cytosol] + H+ [cytosol] + Phosphate [cytosol] + D-Xylose [cytosol]. D-xylose transport via ABC system (periplasm), encoded by WP_020333160.1.
- H+ [periplasm] + D-Xylose [periplasm] → H+ [cytosol] + D-Xylose [cytosol]. D-xylose transport in via proton symport (periplasm), encoded by WP_020336445.1.
- H+ [periplasm] + L-Xylulose [periplasm] → H+ [cytosol] + L-Xylulose [cytosol]. L-xylulose transport in via proton symport (periplasm), encoded by WP_014231214.1 or (WP_014231214.1 and WP_020335193.1) or (WP_014231214.1 and WP_020335193.1 and WP_020336138.1).
- ATP [cytosol] + H2O [cytosol] + L-Arabinose [periplasm] → ADP [cytosol] + L-Arabinose [cytosol] + H+ [cytosol] + Phosphate [cytosol]. L-arabinose transport via ABC system (periplasm) (EC 3.6.3.17), encoded by (WP_014235069.1 and WP_020334998.1) or (WP_014235070.1 and WP_020334998.1) or (WP_014235069.1 and WP_014235070.1 and WP_020334998.1).
- L-Arabinose [cytosol] + H+ [periplasm] → H+ [cytosol] + L-Arabinose [periplasm]. L-arabinose transport via proton antiport (periplasm), encoded by WP_020334445.1.
- ATP [cytosol] + H2O [cytosol] + L-Arginine [periplasm] → ADP [cytosol] + L-Arginine [cytosol] + H+ [cytosol] + Phosphate [cytosol]. L-arginine transport via ABC system (periplasm) (EC 3.6.3.21), encoded by WP_014231302.1 or (WP_014231302.1 and WP_014231304.1) or (WP_014234126.1 and WP_024372655.1) or (WP_020335984.1 and WP_020335985.1 and WP_031779261.1) or (WP_014231302.1 and WP_014231303.1 and WP_014231304.1 and WP_014231305.1) or (WP_014231907.1 and WP_020333314.1 and WP_020333315.1 and WP_020333316.1) or (WP_014234360.1 and WP_020335984.1 and WP_020335985.1 and WP_031779261.1) or (WP_014232571.1 and WP_014234360.1 and WP_020335984.1 and WP_020335985.1 and WP_031779261.1).
- Agmatine [cytosol] + L-Arginine [periplasm] ⇌ L-Arginine [cytosol] + Agmatine [periplasm]. Arginine/agmatine antiport (periplasm), encoded by WP_014233759.1.
- Ornithine [cytosol] + L-Arginine [periplasm] ⇌ L-Arginine [cytosol] + Ornithine [periplasm]. Arginine/ornithine antiporter (periplasm), encoded by WP_020335996.1.
- L-Arginine [cytosol] + H+ [periplasm] → H+ [cytosol] + L-Arginine [periplasm]. L-arginine transport out via proton antiport (cytoplasm to periplasm), encoded by WP_024372923.1.
- ATP [cytosol] + H2O [cytosol] + Ornithine [periplasm] → ADP [cytosol] + H+ [cytosol] + Ornithine [cytosol] + Phosphate [cytosol]. Ornithine transport via ABC system (periplasm) (EC 3.6.3.21), encoded by WP_014231302.1 or (WP_014231302.1 and WP_014231304.1) or (WP_014231302.1 and WP_014231303.1 and WP_014231304.1 and WP_014231305.1).
- H+ [periplasm] + Arsenate [periplasm] ⇌ Arsenate [cytosol] + H+ [cytosol]. Arsenate reversible transport via symport (periplasm), no gene assigned.
- Arsenate [cytosol] + Sodium [periplasm] → Sodium [cytosol] + Arsenate [periplasm]. Arsenate transporter via sodium antiport (periplasm), encoded by WP_020335324.1.
- Cadmium [cytosol] + H+ [periplasm] + Potassium [periplasm] → H+ [cytosol] + Potassium [cytosol] + Cadmium [periplasm]. Cadmium (Cd+2) transport out via proton antiport (periplasm), encoded by (WP_020334359.1 and WP_020334939.1) or (WP_020334939.1 and WP_020335330.1 and WP_020335331.1).
- Potassium [cytosol] + Ammonium [periplasm] → Ammonium [cytosol] + Potassium [periplasm]. Ammonium transport out via K+ antiport (periplasm), encoded by WP_020333273.1.
- Co2+ [cytosol] + H+ [periplasm] + Potassium [periplasm] → H+ [cytosol] + Potassium [cytosol] + Co2+ [periplasm]. Cobalt transport out via proton antiporter (periplasm), encoded by (WP_020334359.1 and WP_020334939.1) or (WP_020334939.1 and WP_020335330.1 and WP_020335331.1).
- Fe2+ [cytosol] + H+ [periplasm] + Potassium [periplasm] → H+ [cytosol] + Potassium [cytosol] + Fe2+ [periplasm]. Iron(II) transport out via antiport (periplasm), encoded by (WP_020334359.1 and WP_020334939.1) or (WP_020334939.1 and WP_020335330.1 and WP_020335331.1).
- GTP [cytosol] + H2O [cytosol] + Fe2+ [periplasm] → Fe2+ [cytosol] + GDP [cytosol] + H+ [cytosol] + Phosphate [cytosol]. Iron (II) transport via ABC system (GTP) (periplasm), encoded by WP_014231060.1.
- Nickel [cytosol] + H+ [periplasm] + Potassium [periplasm] → H+ [cytosol] + Potassium [cytosol] + Nickel [periplasm]. Nickel transport out via antiport (periplasm), encoded by (WP_020334359.1 and WP_020334939.1) or (WP_020334939.1 and WP_020335330.1 and WP_020335331.1).
- Zinc [cytosol] + H+ [periplasm] + Potassium [periplasm] → H+ [cytosol] + Potassium [cytosol] + Zinc [periplasm]. Zinc transport out via antiport (periplasm), encoded by (WP_020334359.1 and WP_020334939.1) or (WP_020334939.1 and WP_020335330.1 and WP_020335331.1).
- ATP [cytosol] + H2O [cytosol] + Chromate [periplasm] → ADP [cytosol] + H+ [cytosol] + Phosphate [cytosol] + Chromate [cytosol]. Chromate transport via ABC system (periplasm), encoded by WP_020334372.1.
- H+ [periplasm] + Chromate [cytosol] → H+ [cytosol] + Chromate [periplasm]. Chromate transport out via proton antiport (cytoplasm to periplasm), encoded by WP_020334329.1.
- ATP [cytosol] + L-Cysteine [cytosol] + H2O [cytosol] → ADP [cytosol] + H+ [cytosol] + Phosphate [cytosol] + L-Cysteine [periplasm]. L-cysteine export via ABC system (cytoplasm to periplasm) (EC 3.6.3.21), encoded by WP_020333013.1 and WP_020333014.1.
- ATP [cytosol] + H2O [cytosol] + L-Cysteine [periplasm] → ADP [cytosol] + L-Cysteine [cytosol] + H+ [cytosol] + Phosphate [cytosol]. L-cysteine uptake via ABC system (periplasm) (EC 3.6.3.21), encoded by WP_014230420.1 and WP_014230421.1 and WP_020333576.1.
- L-Cysteine [cytosol] → L-Cysteine [periplasm]. L-cysteine export via facilitated transport, encoded by WP_014233480.1 or WP_020333755.1 or WP_020336275.1.
- ATP [cytosol] + H2O [cytosol] + D Arabinose [periplasm] → ADP [cytosol] + H+ [cytosol] + Phosphate [cytosol] + D Arabinose [cytosol]. D-arabinose transport via ABC system (periplasm), encoded by (WP_014235069.1 and WP_020334998.1) or (WP_014235070.1 and WP_020334998.1) or (WP_014235069.1 and WP_014235070.1 and WP_020334998.1) or (WP_014235069.1 and WP_020334998.1 and WP_024372767.1).
- H+ [periplasm] + D Arabinose [cytosol] → H+ [cytosol] + D Arabinose [periplasm]. D-arabinose transport via proton antiport (periplasm), encoded by WP_014234292.1 or WP_020334445.1.
- H+ [periplasm] + D Arabinose [periplasm] → H+ [cytosol] + D Arabinose [cytosol]. D-arabinose transport via proton symport (periplasm), encoded by WP_014233055.1.
- Formate [periplasm] + H+ [periplasm] → Formate [cytosol] + H+ [cytosol]. Formate transport via proton symport (uptake only, periplasm), encoded by WP_014231503.1.
- Formate [cytosol] → Formate [periplasm]. Formate transport via diffusion (cytoplasm to periplasm), encoded by WP_014231503.1.
- Formate [cytosol] + Oxalate [periplasm] ⇌ Oxalate [cytosol] + Formate [periplasm]. Oxalate:Formate antiporter (periplasm), encoded by WP_014234080.1.
- ATP [cytosol] + Reduced glutathione [cytosol] + H2O [cytosol] → ADP [cytosol] + H+ [cytosol] + Phosphate [cytosol] + Reduced glutathione [periplasm]. Glutathione export via ABC system (cytoplasm to periplasm), encoded by WP_020333237.1 or (WP_020333013.1 and WP_020333014.1).
- ATP [cytosol] + H2O [cytosol] + Reduced glutathione [periplasm] → ADP [cytosol] + Reduced glutathione [cytosol] + H+ [cytosol] + Phosphate [cytosol]. Reduced glutathione via ABC system (periplasm), encoded by (WP_014230455.1 and WP_020336243.1) or (WP_020334792.1 and WP_020334987.1) or (WP_020334792.1 and WP_020336243.1).
- H+ [cytosol] + Indole [cytosol] → H+ [periplasm] + Indole [periplasm]. Indole transport via proton symport, irreversible (periplasm), encoded by WP_014231449.1 or (WP_014230771.1 and WP_014231449.1) or (WP_014231449.1 and WP_020332918.1) or (WP_014230771.1 and WP_014231449.1 and WP_020332918.1).
- H+ [periplasm] + Indole [periplasm] ⇌ H+ [cytosol] + Indole [cytosol]. Indole transport via proton symport, reversible (periplasm), encoded by WP_020333498.1.
- ATP [cytosol] + H2O [cytosol] + L-Lysine [periplasm] → ADP [cytosol] + H+ [cytosol] + L-Lysine [cytosol] + Phosphate [cytosol]. L-lysine transport via ABC system (periplasm) (EC 3.6.3.21), encoded by WP_014231302.1 or (WP_014231302.1 and WP_014231304.1) or (WP_014234126.1 and WP_024372655.1) or (WP_014231302.1 and WP_014231303.1 and WP_014231304.1 and WP_014231305.1) or (WP_014231302.1 and WP_020333773.1 and WP_020333774.1 and WP_020333775.1) or (WP_020333773.1 and WP_020333774.1 and WP_020336404.1 and WP_152490551.1).
- L-Lysine [cytosol] + H+ [periplasm] → H+ [cytosol] + L-Lysine [periplasm]. L-lysine transport out via proton antiport (cytoplasm to periplasm), encoded by WP_024372923.1 or WP_024373076.1.
- ATP [cytosol] + H2O [cytosol] + Spermidine [periplasm] → ADP [cytosol] + H+ [cytosol] + Phosphate [cytosol] + Spermidine [cytosol]. Spermidine transport via ABC system (periplasm) (EC 3.6.3.31), encoded by WP_020334372.1 or WP_020334419.1 or WP_020335818.1 or (WP_014231825.1 and WP_014231828.1 and WP_020333276.1 and WP_024372678.1).
- Spermidine [cytosol] + H+ [periplasm] → H+ [cytosol] + Spermidine [periplasm]. Spermidine transport out via proton antiport (periplasm), encoded by WP_014235023.1.
- ATP [cytosol] + H2O [cytosol] + L-Threonine [periplasm] → ADP [cytosol] + H+ [cytosol] + Phosphate [cytosol] + L-Threonine [cytosol]. L-threonine transport via ABC system (periplasm), encoded by (WP_014233946.1 and WP_020333223.1 and WP_020334354.1) or (WP_014233946.1 and WP_020334353.1 and WP_020334354.1) or (WP_014233946.1 and WP_020334353.1 and WP_020335660.1) or (WP_014233946.1 and WP_020333223.1 and WP_020333761.1 and WP_020334354.1).
- L-Threonine [cytosol] + H+ [periplasm] → H+ [cytosol] + L-Threonine [periplasm]. L-threonine efflux transport via proton antiport (periplasm), encoded by WP_020333390.1.
- Sodium [periplasm] + L-Threonine [periplasm] → Sodium [cytosol] + L-Threonine [cytosol]. L-threonine  via sodium symport (periplasm), encoded by WP_014234994.1.

Subsystem: Transport, Inner Membrane